UDP-α-D-galacturonate biosynthesis I (from UDP-D-glucuronate)

Organism: Capsella grandiflora
Source: CgrandifloraCyc enzyme list, placed on PMN pathways by enzyme name (computationally predicted pathway/genome database)

Identifier: PWY-4861
Synonyms: UDP-galacturonic acid biosynthesis; UDP-GalA biosynthesis; UDP-D-galacturonate biosynthesis I (from UDP-D-glucuronate)
Pathway class: UDP-sugar Biosynthesis
Part of: UDP-sugars interconversion
Evidence in the reference record: computational

Summary (from the reference record of this pathway):
General Information: Galacturonate (GalA) is a major sugar residue of plant polysaccharides and a minor component of some plant arabinogalactan proteins [PMID 8727785]. GalA is also found in various cell-surface polysaccharides of different Gram-negative and Gram-positive bacteria (for review, see [PMID 15563616]). The incorporation of GalA into those polysaccharides is performed by transfer of the GalA residue from its activated nucleotide-sugar form: UDP-α-D-galacturonate (UDP-GalA). This nucleotide sugar is formed through the conversion of UDP-α-D-glucuronate (UDP-GlcA) to UDP-GalA by a nucleotide-sugar 4-epimerase. For some plants, the UDP-α-D-glucuronate biosynthesis (from myo-inositol) leading to the formation of UDP-GlcA from myo-inositol was shown to be a major source of UDP-GalA. However, myo-inositol is not always a quantitatively important source of carbon for cell wall uronide and pentose units.

Reactions in order:
1. UDP-α-D-glucuronate => UDP-α-D-galacturonate (EC 5.1.3.6; UDP-GLUCURONATE-4-EPIMERASE-RXN)
   enzyme: UDP-glucuronate 4-epimerase, encoded by Cagra.3744s0012, Cagra.0380s0079, Cagra.0698s0030, Cagra.1261s0003, Cagra.0026s0047

Genes (5): Cagra.3744s0012, Cagra.0380s0079, Cagra.0698s0030, Cagra.1261s0003, Cagra.0026s0047
